# Cationic antimicrobial peptide (CAMP) resistance - Lysobacter enzymogenes M497-1
KEGG pathway lem01503
Organism: Lysobacter enzymogenes M497-1 (Prokaryotes > Bacteria > other Gammaproteobacteria > Lysobacter)
Projected from a reference pathway through KEGG orthologs, so not all of it need apply to this organism.
Class: Human Diseases > Drug resistance: antimicrobial

Cationic antimicrobial peptides (CAMPs) play an important role in host defense against microbial infection and are key components of the innate immune response. These are found among all classes of life ranging from prokaryotes to humans. In addition to the natural peptides, thousands of synthetic variants have been produced. CAMPs weaken the integrity of the bacterial inner and outer membranes and subsequently kill bacterial cells. On the other hand, bacteria have developed a number of mechanisms against CAMPs. These resistance mechanisms include decreased affinity to CAMPs by substitution of anionic cell surface constituents with cationic molecules; biosynthesis and crosslinking of cell envelope components; external trapping mechanisms that bind or neutralize the CAMPs by direct secretion of proteins, or the release of CAMPs binding molecules from the host cell surface; membrane efflux pumps; and production of peptidases.

Interactions and regulation (reference wiring, genes placed by orthology)
Key: -> activation, -| inhibition, => induced expression, =| repressed expression, --- binding, -+- dissociation, ..> indirect effect, -/- lost interaction, ... state change.
C18G peptide -> LEN_0876 [phoQ]
LEN_0876 [phoQ] -> phoP
LEN_0571 [acrA] group (LEN_0571 [acrA], LEN_2091 [acrA], LEN_3963 [acrA], LEN_4395 [acrA], LEN_4599 [acrA]) --- LEN_0572 [acrB] group (LEN_0572 [acrB], LEN_2092 [acrB], LEN_3961 [acrB], LEN_4396 [acrB], LEN_4598 [acrB])
the complex of LEN_0571 [acrA] group + LEN_0572 [acrB] group --- LEN_4139 [tolC]
LEN_1732 [lpxA] -> KDO2-lipid A

Genes
LEN_0876: two-component system sensor histidine kinase [K07637; EC 2.7.13.3]
phoP (LEN_0875): two-component system, OmpR family, response regulator PhoP [K07660]
LEN_4538: conserved hypothetical protein [K03760; EC 2.7.8.43]
LEN_2905: lipoprotein [K06079]
LEN_1889: N-acetylmuramoyl-L-alanine amidase [K01448; EC 3.5.1.28]
LEN_3262: periplasmic protease [K04771; EC 3.4.21.107]
LEN_4621: thiol:disulfide interchange protein DsbA [K03673; EC 1.8.4.15]
LEN_4622: thiol:disulfide interchange protein [K03673; EC 1.8.4.15]
LEN_0571: component of acridine efflux pump [K03585]
LEN_2091: membrane fusion protein [K03585]
LEN_3963: HlyD family secretion protein [K03585]
LEN_4395: RND family efflux transporter MFP subunit [K03585]
LEN_4599: membrane-fusion protein [K03585]
LEN_0572: multidrug efflux pump [K18138]
LEN_2092: RND superfamily protein [K18138]
LEN_3961: multidrug efflux pump [K18138]
LEN_4396: hydrophobe/amphiphile efflux-1, HAE1 family protein [K18138]
LEN_4598: AcrB/AcrD/AcrF family multidrug efflux protein [K18138]
LEN_4139: type I secretion outer membrane protein, TolC family [K12340]
LEN_1732: acyl-(acyl-carrier-protein)-UDP-N-acetylglucosamine O-acyltransferase [K00677; EC 2.3.1.129]
LEN_4169: conserved hypothetical protein [K14205; EC 2.3.2.3]
